External stimuli response > light > UV-A/blue light > cryptochrome-mediated photoperception > transcriptional regulator (CIB)
Fragaria vesca, MapMan bin assignment (PLAZA 5.0)

Identifier: 26.1.2.1.2
Parent bin: External stimuli response > light > UV-A/blue light > cryptochrome-mediated photoperception

Genes assigned to this bin (12):
- FvH4_4g35460
- FvH4_5g09140
- FvH4_2g32580
- FvH4_4g12760
- FvH4_4g22890
- FvH4_6g22930
- FvH4_5g15930
- FvH4_2g09030
- FvH4_4g28910
- FvH4_4g27100
- FvH4_5g11950
- FvH4_2g18100
